Alternate Carbon Metabolism in Kocuria salsicia G1
Subsystem of EMBL GEMs Kocuria salsicia G1, a genome-scale metabolic model of Kocuria salsicia G1. It holds 67 reactions and 53 genes.
The model file names no subsystems; reactions are grouped by the subsystem or pathway that their identifiers have in BiGG, VMH, KEGG or MetaCyc, so a group may be only a fragment of its pathway.

1. 2hh24dd hydratase
   H2O + 2-Hydroxyhepta-2-4-dienedioate => 2,4-Dihydroxyhept-2-enedioate  (cytosol)
   Genes: WP_055083042.1

2. 2,4-dihydroxyhept-2-ene-1,7-dioic acid aldolase, EC 4.1.2.52
   2,4-Dihydroxyhept-2-enedioate => Pyruvate + Succinic semialdehyde  (cytosol)
   Genes: WP_055083048.1

3. Methylisocitrate lyase, EC 4.1.3.30
   Methylisocitrate <=> Pyruvate + Succinate  (cytosol)
   Genes: WP_055086365.1

4. Aldehyde dehydrogenase (phenylacetaldehyde, NAD), EC 1.2.1.5
   H2O + NAD+ + Phenylacetaldehyde <=> 2 H+ + NADH + Phenylacetic acid  (cytosol)
   Genes: WP_055082945.1

5. Phenylacetate-CoA ligase, EC 6.2.1.30
   ATP + CoA + Phenylacetic acid => AMP + Phenylacetyl-CoA + Diphosphate  (cytosol)
   Genes: WP_055082370.1

6. Ring 1,2-phenylacetyl-CoA epoxidase (NADPH)
   H+ + NADPH + O2 + Phenylacetyl-CoA => H2O + NADP+ + Ring 1,2-epoxyphenylacetyl-CoA  (cytosol)
   Genes: WP_055082359.1 and WP_055082362.1 and WP_055082364.1 and WP_055082366.1 and WP_055082391.1

7. Ring 1,2-epoxyphenylacetyl-CoA isomerase (oxepin-CoA forming)
   Ring 1,2-epoxyphenylacetyl-CoA <=> 2-oxepin-2(3H)-ylideneacetyl-CoA  (cytosol)

8. Oxepin-CoA hydrolase/ 3-oxo-5,6-dehydrosuberyl-CoA semialdehyde dehydrogenase (NADP+)
   2-oxepin-2(3H)-ylideneacetyl-CoA + 2 H2O + NADP+ => 3-oxo-5,6-dehydrosuberyl-CoA + 2 H+ + NADPH  (cytosol)
   Genes: WP_055082378.1

9. 3-oxo-5,6-dehydrosuberyl-CoA thiolase, EC 2.3.1.223
   3-oxo-5,6-dehydrosuberyl-CoA + CoA => 2,3-dehydroadipyl-CoA + Acetyl-CoA  (cytosol)

10. 2,3-dehydroadipyl-CoA hydratase, EC 4.2.1.17
   2,3-dehydroadipyl-CoA + H2O <=> (3S)-3-Hydroxyadipyl-CoA  (cytosol)
   Genes: WP_055084492.1

11. 3-hydroxyadipyl-CoA dehydrogenase (NAD+), EC 1.1.1.35
   (3S)-3-Hydroxyadipyl-CoA + NAD+ <=> H+ + NADH + 3-Oxoadipyl-CoA  (cytosol)

12. Acetyl-CoA:butyrate-CoA transferase, EC 2.8.3.8
   Acetyl-CoA + Butyrate (n-C4:0) => Acetate + Butanoyl-CoA  (cytosol)
   Genes: WP_055084258.1 and WP_055085334.1

13. Fatty acid oxidation (Butanoyl-CoA )
   Butanoyl-CoA + FAD + H2O + NAD+ => Acetoacetyl-CoA + FADH2 + H+ + NADH  (cytosol)

14. Acetyl-CoA:hexanoate-CoA transferase, EC 2.8.3.8
   Acetyl-CoA + Hexanoate (n-C6:0) => Acetate + Hexanoyl-CoA (n-C6:0CoA)  (cytosol)
   Genes: WP_055084258.1 and WP_055085334.1

15. Aldehyde dehydrogenase (propanal, NADP)
   H2O + NADP+ + Propanal => 2 H+ + NADPH + Propionate (n-C3:0)  (cytosol)
   Genes: WP_055084573.1

16. Acetate-CoA ligase (ADP-forming), EC 6.2.1.13
   ATP + CoA + Propionate (n-C3:0) => ADP + Phosphate + Propanoyl-CoA  (cytosol)
   Genes: WP_055085012.1

17. 2-methylcitrate synthase, EC 2.3.3.5
   H2O + Oxaloacetate + Propanoyl-CoA => 2-Methylcitrate + CoA + H+  (cytosol)

18. 2-methylcitrate dehydratase, EC 4.2.1.79
   2-Methylcitrate => Cis-2-Methylaconitate + H2O  (cytosol)
   Genes: WP_055086367.1

19. 2-methylisocitrate dehydratase, EC 4.2.1.99
   Cis-2-Methylaconitate + H2O <=> Methylisocitrate  (cytosol)

20. Phosphate acetyltransferase, EC 2.3.1.8
   Phosphate + Propanoyl-CoA => CoA + Propanoyl phosphate  (cytosol)
   Genes: WP_055083566.1

21. Propionate kinase, EC 2.7.2.15
   ADP + Propanoyl phosphate <=> ATP + Propionate (n-C3:0)  (cytosol)
   Genes: WP_055085068.1

22. Aldehyde dehydrogenase (butanal, NAD)
   Butanal + H2O + NAD+ => Butyrate (n-C4:0) + 2 H+ + NADH  (cytosol)
   Genes: WP_055083038.1

23. N-acetyl-D-mannosamine kinase, EC 2.7.1.60
   N-Acetyl-D-mannosamine + ATP => N-Acetyl-D-mannosamine 6-phosphate + ADP + H+  (cytosol)

24. N-acetylmannosamine 6-phosphate epimerase, EC 5.1.3.9
   N-Acetyl-D-mannosamine 6-phosphate <=> N-Acetyl-D-glucosamine 6-phosphate  (cytosol)

25. Formyl-CoA Transferase, EC 2.8.3.16
   Formyl-CoA + Oxalate <=> Formate + Oxalyl-CoA  (cytosol)
   Genes: WP_055082850.1

26. Fructose-1-phosphate kinase, EC 2.7.1.56
   ATP + D-Fructose 1-phosphate => ADP + D-Fructose 1,6-bisphosphate + H+  (cytosol)
   Genes: WP_055085035.1

27. Glycerol kinase, EC 2.7.1.30
   ATP + Glycerol => ADP + Glycerol 3-phosphate + H+  (cytosol)
   Genes: WP_055084633.1

28. Glycerol-3-phosphate dehydrogenase (NADP), EC 1.1.1.94
   Glycerol 3-phosphate + NADP+ <=> Dihydroxyacetone phosphate + H+ + NADPH  (cytosol)
   Genes: WP_055083437.1

29. Gluconokinase, EC 2.7.1.12
   ATP + D-Gluconate => 6-Phospho-D-gluconate + ADP + H+  (cytosol)
   Genes: WP_055082791.1 or WP_055084281.1

30. Hydroxypyruvate reductase (NADH), EC 1.1.1.81
   H+ + Hydroxypyruvate + NADH => (R)-Glycerate + NAD+  (cytosol)
   Genes: WP_055083291.1 or WP_055083380.1

31. Tartronate semialdehyde reductase, EC 1.1.1.60
   2-Hydroxy-3-oxopropanoate + H+ + NADH <=> (R)-Glycerate + NAD+  (cytosol)
   Genes: WP_055082931.1

32. Hydroxypyruvate reductase (NADPH), EC 1.1.1.81
   H+ + Hydroxypyruvate + NADPH => (R)-Glycerate + NADP+  (cytosol)
   Genes: WP_055083291.1

33. B-galactosidase, EC 3.2.1.23
   H2O + Lactose => D-Galactose + D-Glucose  (cytosol)
   Genes: WP_055082091.1

34. Galactokinase, EC 2.7.1.6
   ATP + D-Galactose <=> ADP + Alpha-D-Galactose 1-phosphate + H+  (cytosol)
   Genes: WP_083482355.1

35. Xylose isomerase, EC 5.3.1.5
   D-Glucose <=> D-Fructose  (cytosol)

36. Hexokinase (D-fructose:ATP), EC 2.7.1.4
   ATP + D-Fructose => ADP + D-Fructose 6-phosphate + H+  (cytosol)
   Genes: WP_055082981.1

37. Mannose-6-phosphate isomerase, EC 5.3.1.8
   D-Mannose 6-phosphate <=> D-Fructose 6-phosphate  (cytosol)
   Genes: WP_055082623.1 or WP_055083500.1 or WP_055085726.1

38. B-galactosidase, EC 3.2.1.23
   H2O + Lactose => D-Galactose + D-Glucose  (periplasm)

39. Lactaldehyde dehydrogenase, EC 1.2.1.22
   H2O + L-Lactaldehyde + NAD+ => 2 H+ + L-Lactate + NADH  (cytosol)
   Genes: WP_055083038.1 or WP_055084573.1

40. Malate decarboxylating oxidoreductase (decarboxylating), EC 1.1.1.83
   D-Malate + NAD+ => CO2 + NADH + Pyruvate  (cytosol)
   Genes: WP_055084234.1

41. 2-oxopent-4-enoate hydratase, EC 4.2.1.80
   H2O + 2-Oxopent-4-enoate => 4-Hydroxy-2-oxopentanoate  (cytosol)
   Genes: WP_055083042.1

42. 4-hydroxy-2-oxopentanoate aldolase, EC 4.1.3.39
   4-Hydroxy-2-oxopentanoate => Acetaldehyde + Pyruvate  (cytosol)

43. Aldehyde dehydrogenase (acetaldehyde, NAD), EC 1.2.1.5
   Acetaldehyde + H2O + NAD+ => Acetate + 2 H+ + NADH  (cytosol)
   Genes: WP_055082945.1 or WP_055083038.1 or WP_055084573.1

44. Aldehyde dehydrogenase (acetaldehyde, NADP), EC 1.2.1.5
   Acetaldehyde + H2O + NADP+ => Acetate + 2 H+ + NADPH  (cytosol)
   Genes: WP_055084573.1

45. Phosphoglycolate phosphatase, EC 3.1.3.18
   2-Phosphoglycolate + H2O => Glycolate + Phosphate  (cytosol)
   Genes: WP_055084780.1

46. Glycolate oxidase
   Glycolate + Ubiquinone-8 => Glyoxylate + Ubiquinol-8  (cytosol)
   Genes: WP_055085540.1

47. Glycolate oxidase
   Glycolate + Menaquinone 8 => Glyoxylate + Menaquinol 8  (cytosol)
   Genes: WP_055085540.1

48. Glycolate oxidase
   2-Demethylmenaquinone 8 + Glycolate => 2-Demethylmenaquinol 8 + Glyoxylate  (cytosol)
   Genes: WP_055085540.1

49. Phosphomannomutase, EC 5.4.2.8
   D-Mannose 1-phosphate <=> D-Mannose 6-phosphate  (cytosol)
   Genes: WP_055082621.1 or WP_055084133.1 or WP_055085397.1

50. Mannose 6-phosphate phosphatase
   H2O + D-Mannose 6-phosphate => D-Mannose + Phosphate  (cytosol)
   Genes: WP_055086464.1

51. Hexokinase (D-mannose:ATP), EC 2.7.1.7
   ATP + D-Mannose => ADP + H+ + D-Mannose 6-phosphate  (cytosol)

52. Phosphopentomutase 2 (deoxyribose), EC 5.4.2.7
   2-Deoxy-D-ribose 1-phosphate <=> 2-Deoxy-D-ribose 5-phosphate  (cytosol)

53. Deoxyribose-phosphate aldolase, EC 4.1.2.4
   2-Deoxy-D-ribose 5-phosphate => Acetaldehyde + Glyceraldehyde 3-phosphate  (cytosol)
   Genes: WP_055084135.1

54. Ribokinase, EC 2.7.1.15
   ATP + D-Ribose => ADP + H+ + Alpha-D-Ribose 5-phosphate  (cytosol)

55. UDPglucose 4-epimerase, EC 5.1.3.2
   UDPglucose <=> UDPgalactose  (cytosol)
   Genes: WP_055084934.1 or WP_055086028.1

56. Amylomaltase (maltotriose), EC 2.4.1.25
   Maltose + Maltotriose => D-Glucose + Maltotetraose  (cytosol)
   Genes: WP_055082752.1

57. Amylomaltase (maltotetraose), EC 2.4.1.25
   Maltose + Maltotetraose => D-Glucose + Maltopentaose  (cytosol)
   Genes: WP_055082752.1

58. Amylomaltase (maltopentaose), EC 2.4.1.25
   Maltose + Maltopentaose => D-Glucose + Maltohexaose  (cytosol)
   Genes: WP_055082752.1

59. Amylomaltase (maltohexaose), EC 2.4.1.25
   Maltose + Maltohexaose => D-Glucose + Maltoheptaose  (cytosol)
   Genes: WP_055082752.1

60. Maltodextrin phosphorylase (maltopentaose), EC 2.4.1.1
   Maltopentaose + Phosphate <=> D-Glucose 1-phosphate + Maltotetraose  (cytosol)

61. Phosphoglucomutase, EC 5.4.2.5
   D-Glucose 1-phosphate <=> D-Glucose 6-phosphate  (cytosol)
   Genes: WP_055082750.1 or WP_055084806.1

62. Alpha,alpha-trehalose-phosphate synthase (UDP-forming), EC 2.4.1.15
   D-Glucose 6-phosphate + UDPglucose => H+ + Alpha,alpha'-Trehalose 6-phosphate + UDP  (cytosol)
   Genes: WP_055085022.1

63. Trehalose-6-phosphate hydrolase, EC 3.2.1.93
   H2O + Alpha,alpha'-Trehalose 6-phosphate => D-Glucose 6-phosphate + D-Glucose  (cytosol)
   Genes: WP_055086241.1

64. Trehalose-phosphatase, EC 3.1.3.12
   H2O + Alpha,alpha'-Trehalose 6-phosphate => Phosphate + Trehalose  (cytosol)
   Genes: WP_055085068.1 or (WP_055083474.1 and WP_055085068.1)

65. Maltose trehalose isomerase, EC 5.4.99.16
   Trehalose <=> Maltose  (cytosol)
   Genes: WP_055083283.1 or WP_055086238.1

66. Maltodextrin glucosidase (maltotetraose)
   H2O + Maltotetraose => D-Glucose + Maltotriose  (cytosol)

67. Maltodextrin glucosidase (maltotriose), EC 3.2.1.20
   H2O + Maltotriose => D-Glucose + Maltose  (cytosol)

Genes: WP_055083042.1, WP_055085012.1, WP_055082945.1, WP_055083038.1, WP_055084573.1, WP_055082752.1, WP_055084258.1, WP_055085334.1, WP_055084492.1, WP_055083048.1, WP_055084135.1, WP_055082850.1, WP_055085035.1, WP_055083437.1, WP_083482355.1, WP_055085540.1, WP_055084633.1, WP_055082791.1, WP_055084281.1, WP_055082981.1, WP_055083291.1, WP_055083380.1, WP_055082091.1, WP_055084234.1, WP_055082623.1, WP_055083500.1, WP_055085726.1, WP_055086367.1, WP_055086365.1, WP_055086464.1, WP_055083283.1, WP_055086238.1, WP_055082378.1, WP_055082359.1, WP_055082362.1, WP_055082364.1, WP_055082366.1, WP_055082391.1, WP_055082370.1, WP_055084780.1, WP_055082750.1, WP_055084806.1, WP_055082621.1, WP_055084133.1, WP_055085397.1, WP_055085068.1, WP_055083566.1, WP_055086241.1, WP_055083474.1, WP_055085022.1, WP_055082931.1, WP_055084934.1, WP_055086028.1